# Cell cycle organisation > organelle division > plastid division > peptidoglycan system > GlcNAc:UDP-N-acetylmuramic acid pentapeptide-PP-undecaprenol formation

Organism: Lactuca sativa
Source: MapMan bin assignment (PLAZA 5.0)

Cell cycle organisation > organelle division > plastid division > peptidoglycan system > GlcNAc:UDP-N-acetylmuramic acid pentapeptide-PP-undecaprenol formation > enzyme MraY (1):
Lsat_1_v5_gn_1_97741

Identifier: 13.6.1.8.3
Parent bin: Cell cycle organisation > organelle division > plastid division > peptidoglycan system
Child terms with annotated genes: Cell cycle organisation > organelle division > plastid division > peptidoglycan system > GlcNAc:UDP-N-acetylmuramic acid pentapeptide-PP-undecaprenol formation > enzyme MraY (1)
